EMBL GEMs Halalkalibacillus halophilus DSM 18494: Cofactor and Prosthetic Group Biosynthesis
Organism: Halalkalibacillus halophilus DSM 18494
83 reactions and 73 genes.
The model file names no subsystems; reactions are grouped by the subsystem or pathway that their identifiers have in BiGG, VMH, KEGG or MetaCyc, so a group may be only a fragment of its pathway.

reaction | equation | compartment | EC | gene rule | PMID
4-amino-4-deoxychorismate synthase | Chorismate + L-Glutamine → 4-amino-4-deoxychorismate + L-Glutamate | cytosol | 2.6.1.85 | WP_027965115.1 | -
4-aminobenzoate synthase | 4-amino-4-deoxychorismate → 4-Aminobenzoate + H+ + Pyruvate | cytosol | 4.1.3.38 | WP_027965115.1 | -
Dihydropteroate synthase | 4-Aminobenzoate + 6-hydroxymethyl-dihydropterin pyrophosphate → Dihydropteroate + Diphosphate | cytosol | 2.5.1.15 | WP_027964467.1 | -
Dihydrofolate synthase | ATP + Dihydropteroate + L-Glutamate → ADP + 7,8-Dihydrofolate + H+ + Phosphate | cytosol | 6.3.2.17 | WP_027963564.1 | -
Dihydrofolate reductase | 7,8-Dihydrofolate + H+ + NADPH ⇌ NADP+ + 5,6,7,8-Tetrahydrofolate | cytosol | 1.5.1.3 | WP_027963330.1 | -
1-deoxy-D-xylulose 5-phosphate synthase | Glyceraldehyde 3-phosphate + H+ + Pyruvate → CO2 + 1-deoxy-D-xylulose 5-phosphate | cytosol | 2.2.1.7 | WP_027963398.1 | -
1-deoxy-D-xylulose reductoisomerase | 1-deoxy-D-xylulose 5-phosphate + H+ + NADPH → 2-C-methyl-D-erythritol 4-phosphate + NADP+ | cytosol | 1.1.1.267 | WP_027963223.1 | -
2-C-methyl-D-erythritol 4-phosphate cytidylyltransferase | 2-C-methyl-D-erythritol 4-phosphate + CTP + H+ → 4-(cytidine 5'-diphospho)-2-C-methyl-D-erythritol + Diphosphate | cytosol | 2.7.7.60 | - | -
4-(cytidine 5'-diphospho)-2-C-methyl-D-erythritol kinase | 4-(cytidine 5'-diphospho)-2-C-methyl-D-erythritol + ATP → 2-phospho-4-(cytidine 5'-diphospho)-2-C-methyl-D-erythritol + ADP + H+ | cytosol | 2.7.1.148 | WP_027964443.1 | -
2-C-methyl-D-erythritol 2,4-cyclodiphosphate synthase | 2-phospho-4-(cytidine 5'-diphospho)-2-C-methyl-D-erythritol → 2-C-methyl-D-erythritol 2,4-cyclodiphosphate + CMP | cytosol | 4.6.1.12 | WP_035512928.1 | -
2C-methyl-D-erythritol 2,4 cyclodiphosphate dehydratase | 2-C-methyl-D-erythritol 2,4-cyclodiphosphate + NADH → 1-hydroxy-2-methyl-2-(E)-butenyl 4-diphosphate + H2O + NAD+ | cytosol | - | WP_027963449.1 | -
1-hydroxy-2-methyl-2-(E)-butenyl 4-diphosphate reductase (dmpp) | H+ + 1-hydroxy-2-methyl-2-(E)-butenyl 4-diphosphate + NADH → Dimethylallyl diphosphate + H2O + NAD+ | cytosol | 1.17.1.2 | WP_027963453.1 or WP_027964476.1 | -
Dimethylallyltranstransferase | Dimethylallyl diphosphate + Isopentenyl diphosphate → Geranyl diphosphate + Diphosphate | cytosol | 2.5.1.1 | WP_051189026.1 | -
Geranyltranstransferase | Geranyl diphosphate + Isopentenyl diphosphate → Farnesyl diphosphate + Diphosphate | cytosol | 2.5.1.10 | WP_051189026.1 | -
Octaprenyl pyrophosphate synthase | Farnesyl diphosphate + 5 Isopentenyl diphosphate → All-trans-Octaprenyl diphosphate + 5 Diphosphate | cytosol | 2.5.1.90 | - | -
1,4-dihydroxy-2-naphthoate octaprenyltransferase | 1,4-Dihydroxy-2-naphthoate + All-trans-Octaprenyl diphosphate → 2-Demethylmenaquinone 8 + CO2 + H+ + Diphosphate | cytosol | - | WP_027964377.1 | -
Undecaprenyl diphosphate synthase | Farnesyl diphosphate + 8 Isopentenyl diphosphate → 8 Diphosphate + Undecaprenyl diphosphate | cytosol | 2.5.1, 2.5.1.31, 2.5.1. | WP_027963221.1 | -
1-hydroxy-2-methyl-2-(E)-butenyl 4-diphosphate reductase (ipdp) | H+ + 1-hydroxy-2-methyl-2-(E)-butenyl 4-diphosphate + NADH → H2O + Isopentenyl diphosphate + NAD+ | cytosol | 1.17.1.2 | WP_027963453.1 or WP_027964476.1 | -
Pyridoxine 5'-phosphate synthase | 1-deoxy-D-xylulose 5-phosphate + NAD+ + O-Phospho-4-hydroxy-L-threonine → CO2 + H+ + 2 H2O + NADH + Pyridoxine 5'-phosphate + Phosphate | cytosol | - | WP_027965292.1 | -
Pyridoxine 5'-phosphate oxidase | O2 + Pyridoxine 5'-phosphate → Hydrogen peroxide + Pyridoxal 5'-phosphate | cytosol | 1.4.3.5 | WP_035512637.1 | -
D-alanine transaminase | D-Alanine + Pyridoxal 5'-phosphate → Pyridoxamine 5'-phosphate + Pyruvate | cytosol | - | - | -
Hypothetical enyme | H2O + Pyridoxamine 5'-phosphate → Phosphate + Pyridoxamine | cytosol | 3.1.3.74 | - | -
Pyridoxal 5-phosphate phosphatase | H2O + Pyridoxal 5'-phosphate → Phosphate + Pyridoxal | cytosol | 3.1.3.74 | WP_027963921.1 | -
Pyridoxal kinase | ATP + Pyridoxal → ADP + H+ + Pyridoxal 5'-phosphate | cytosol | 2.7.1.35 | - | -
Pyridoxine 5-phosphate phosphatase | H2O + Pyridoxine 5'-phosphate → Phosphate + Pyridoxine | cytosol | 3.1.3.74 | WP_027963921.1 | -
Pyridoxine kinase | ATP + Pyridoxine → ADP + H+ + Pyridoxine 5'-phosphate | cytosol | 2.7.1.35 | - | -
Thiazole phosphate synthesis | ATP + L-Cysteine + 1-deoxy-D-xylulose 5-phosphate + L-Tyrosine → 4-Methyl-5-(2-phosphoethyl)-thiazole + L-Alanine + AMP + CO2 + H+ + H2O + Diphosphate + 4-Hydroxy-benzyl alcohol | cytosol | - | WP_027965053.1 | -
Thiamine-phosphate diphosphorylase | 2-Methyl-4-amino-5-hydroxymethylpyrimidine diphosphate + 4-Methyl-5-(2-phosphoethyl)-thiazole + H+ → Diphosphate + Thiamin monophosphate | cytosol | 2.5.1.3 | - | -
Thiamine-phosphate kinase | ATP + Thiamin monophosphate → ADP + Thiamine diphosphate | cytosol | 2.7.4.16 | WP_027964075.1 or WP_027964247.1 | -
Glutamyl-tRNA synthetase | ATP + L-Glutamate + TRNA (Glu) → AMP + L-Glutamyl-tRNA(Glu) + Diphosphate | cytosol | 6.1.1.24 | WP_027964772.1 | -
Glutamyl-tRNA reductase | L-Glutamyl-tRNA(Glu) + H+ + NADPH → L-Glutamate 1-semialdehyde + NADP+ + TRNA (Glu) | cytosol | 1.2.1.70 | WP_027963573.1 | -
Glutamate-1-semialdehyde aminotransferase | L-Glutamate 1-semialdehyde ⇌ 5-Amino-4-oxopentanoate | cytosol | 5.4.3.8 | WP_027963568.1 or WP_027964192.1 | -
Porphobilinogen synthase | 2 5-Amino-4-oxopentanoate → H+ + 2 H2O + Porphobilinogen | cytosol | 4.2.1.24 | WP_027963569.1 | -
Hydroxymethylbilane synthase | H2O + 4 Porphobilinogen → Hydroxymethylbilane + 4 Ammonium | cytosol | 4.3.1.8 | WP_027963571.1 | -
Uroporphyrinogen-III synthase | Hydroxymethylbilane → H2O + Uroporphyrinogen III | cytosol | 4.2.1.75 | WP_027963570.1 | -
Uroporphyrinogen decarboxylase (uroporphyrinogen III) | 4 H+ + Uroporphyrinogen III → 4 CO2 + Coproporphyrinogen III | cytosol | 4.1.1.37 | WP_027963863.1 | -
Coproporphyrinogen oxidase (O2 required) | Coproporphyrinogen III + 2 H+ + O2 → 2 CO2 + 2 H2O + Protoporphyrinogen IX | cytosol | 1.3.3.3 | WP_027963485.1 | -
Protoporphyrinogen oxidase (aerobic) | 1.5 O2 + Protoporphyrinogen IX → 3 H2O + Protoporphyrin | cytosol | 1.3.3.4 | WP_027963865.1 or WP_027965193.1 | -
Ferrochelatase | Fe2+ + Protoporphyrin → 2 H+ + Protoheme | cytosol | 4.99.1.1 | - | -
O-Phospho-4-hydroxy-L-threonine:2-oxoglutarate aminotransferase | L-Glutamate + 2-Oxo-3-hydroxy-4-phosphobutanoate ⇌ 2-Oxoglutarate + O-Phospho-4-hydroxy-L-threonine | cytosol | 2.6.1.52 | - | -
S-adenosylmethione:2-demthylmenaquinole methyltransferase (menaquinone 8) | 2-Demethylmenaquinol 8 + S-Adenosyl-L-methionine → S-Adenosyl-L-homocysteine + H+ + Menaquinol 8 | cytosol | 2.1.1.163 | WP_027965027.1 | -
5-amino-6-(5-phosphoribosylamino)uracil reductase | 5-Amino-6-(5'-phosphoribosylamino)uracil + H+ + NADPH → 5-Amino-6-(5'-phosphoribitylamino)uracil + NADP+ | cytosol | 1.1.1.193 | WP_027964363.1 | -
Pyrimidine phosphatase | 5-Amino-6-(5'-phosphoribitylamino)uracil + H2O → 4-(1-D-Ribitylamino)-5-aminouracil + Phosphate | cytosol | 3.1.3.- | - | -
Riboflavin synthase | 4-(1-D-Ribitylamino)-5-aminouracil + 3,4-dihydroxy-2-butanone 4-phosphate → 6,7-Dimethyl-8-(1-D-ribityl)lumazine + 2 H2O + Phosphate | cytosol | 2.5.1.78 | WP_027964366.1 or (WP_027964364.1 and WP_027964366.1) | -
Riboflavin synthase | 2 6,7-Dimethyl-8-(1-D-ribityl)lumazine → 4-(1-D-Ribitylamino)-5-aminouracil + Riboflavin | cytosol | 2.5.1.9 | WP_027964366.1 or (WP_027964364.1 and WP_027964366.1) | -
Riboflavin kinase | ATP + Riboflavin → ADP + FMN + H+ | cytosol | 2.7.1.26 | WP_027963235.1 | -
FMN adenylyltransferase | ATP + FMN + H+ → FAD + Diphosphate | cytosol | 2.7.7.2 | WP_027963235.1 | -
FMN reductase | FMN + H+ + NADH → Reduced FMN + NAD+ | cytosol | 1.5.1.42 | WP_027963613.1 or WP_027964530.1 | -
FMN reductase | FMN + H+ + NADPH → Reduced FMN + NADP+ | cytosol | 1.5.1.39 | WP_027963613.1 | -
Aspartate 1-decarboxylase | L-Aspartate + H+ → Beta-Alanine + CO2 | cytosol | 4.1.1.15 | WP_027963352.1 or WP_027963771.1 | -
Pantothenate synthase | Beta-Alanine + ATP + (R)-Pantoate → AMP + H+ + (R)-Pantothenate + Diphosphate | cytosol | 6.3.2.1 | WP_027963353.1 | -
Pantothenate kinase | ATP + (R)-Pantothenate → D-4'-Phosphopantothenate + ADP + H+ | cytosol | 2.7.1.33 | WP_027964465.1 | -
L-aspartate oxidase | L-Aspartate + O2 → H+ + Hydrogen peroxide + Iminoaspartate | cytosol | 1.4.3.16 | - | -
Quinolinate synthase | Dihydroxyacetone phosphate + Iminoaspartate → 2 H2O + Phosphate + Quinolinate | cytosol | 2.5.1.72 | WP_027964543.1 | -
Nicotinate-nucleotide diphosphorylase (carboxylating) | 2 H+ + 5-Phospho-alpha-D-ribose 1-diphosphate + Quinolinate → CO2 + Nicotinate D-ribonucleotide + Diphosphate | cytosol | 2.4.2.19 | WP_027964542.1 | -
3,4-Dihydroxy-2-butanone-4-phosphate synthase | D-Ribulose 5-phosphate → 3,4-dihydroxy-2-butanone 4-phosphate + Formate + H+ | cytosol | 4.1.99.12 | WP_027964365.1 | -
Erythrose 4-phosphate dehydrogenase | D-Erythrose 4-phosphate + H2O + NAD+ ⇌ 4-Phospho-D-erythronate + 2 H+ + NADH | cytosol | 1.2.1.72 | - | -
Erythronate 4-phosphate (4per) dehydrogenase | 4-Phospho-D-erythronate + NAD+ ⇌ H+ + NADH + 2-Oxo-3-hydroxy-4-phosphobutanoate | cytosol | 1.1.1.290 | - | -
FAD reductase | FAD + H+ + NADH → FADH2 + NAD+ | cytosol | 1.5.1.45 | WP_027965342.1 | -
Glutathione oxidoreductase | Oxidized glutathione + H+ + NADPH ⇌ 2 Reduced glutathione + NADP+ | cytosol | 1.8.1.7 | - | -
GTP cyclohydrolase I | GTP + H2O → 2-Amino-4-hydroxy-6-(erythro-1,2,3-trihydroxypropyl)dihydropteridine triphosphate + Formate + H+ | cytosol | 3.5.4.16 | WP_027963293.1 or WP_027963802.1 | -
Dihydroneopterin triphosphate pyrophosphatase | 2-Amino-4-hydroxy-6-(erythro-1,2,3-trihydroxypropyl)dihydropteridine triphosphate + H2O → Dihydroneopterin monophosphate + H+ + Diphosphate | cytosol | 3.6.1.67 | WP_027964052.1 or WP_027964870.1 or WP_035512705.1 or WP_084500661.1 | -
Dihydroneopterin monophosphate dephosphorylase | Dihydroneopterin monophosphate + H2O → Dihydroneopterin + Phosphate | cytosol | 3.6.1.- | WP_027964667.1 or WP_027964870.1 or WP_084500661.1 | -
Dihydroneopterin aldolase reversible | Dihydroneopterin ⇌ 6-hydroxymethyl dihydropterin + Glycolaldehyde | cytosol | 4.1.2.25 | WP_027964468.1 | -
6-hydroxymethyl-dihydropterin pyrophosphokinase | 6-hydroxymethyl dihydropterin + ATP → 6-hydroxymethyl-dihydropterin pyrophosphate + AMP + H+ | cytosol | 2.7.6.3 | - | -
GTP diphosphokinase | ATP + GTP → AMP + Guanosine 3'-diphosphate 5'-triphosphate + H+ | cytosol | 2.7.6.5 | WP_027962930.1 or WP_027963531.1 | -
Guanosine 3'-diphosphate 5'-triphosphate 3'-diphosphatase | Guanosine 3'-diphosphate 5'-triphosphate + H2O → GTP + Diphosphate | cytosol | 3.1.7.2 | - | -
Hydroxymethylpyrimidine kinase (ATP) | 4-Amino-5-hydroxymethyl-2-methylpyrimidine + ATP → 4-Amino-2-methyl-5-phosphomethylpyrimidine + ADP + H+ | cytosol | 2.7.1.49 | WP_027965104.1 | -
Phosphomethylpyrimidine kinase | 4-Amino-2-methyl-5-phosphomethylpyrimidine + ATP → 2-Methyl-4-amino-5-hydroxymethylpyrimidine diphosphate + ADP | cytosol | 2.7.4.7 | WP_027965104.1 | -
Isochorismate synthase | Chorismate ⇌ Isochorismate | cytosol | 5.4.4.2 | WP_027964378.1 | -
3-methyl-2-oxobutanoate hydroxymethyltransferase | 3-Methyl-2-oxobutanoate + H2O + 5,10-Methylenetetrahydrofolate → 2-Dehydropantoate + 5,6,7,8-Tetrahydrofolate | cytosol | 2.1.2.11 | WP_027963354.1 | -
2-dehydropantoate 2-reductase | 2-Dehydropantoate + H+ + NADPH → NADP+ + (R)-Pantoate | cytosol | 1.1.1.169 | WP_027963095.1 | -
NAD diphosphatase | H2O + NAD+ → AMP + 2 H+ + NMN | cytosol | 3.6.1.9 | WP_027963941.1 | -
Nicotinamide-nucleotide adenylyltransferase | ATP + H+ + NMN → NAD+ + Diphosphate | cytosol | 2.7.7.18 | WP_027963500.1 or WP_027963730.1 | -
NAD kinase | ATP + NAD+ → ADP + H+ + NADP+ | cytosol | 2.7.1.23 | WP_027962931.1 | -
NAD synthase (nh3) | ATP + Deamino-NAD+ + Ammonium → AMP + H+ + NAD+ + Diphosphate | cytosol | 6.3.1.5 | WP_027963549.1 or WP_027965019.1 | -
Nicotinamidase | H2O + Nicotinamide → Nicotinate + Ammonium | cytosol | 3.5.1.19 | WP_027965018.1 | -
Phosphopantothenoylcysteine decarboxylase | N-((R)-4-Phosphopantothenoyl)-L-cysteine + H+ → CO2 + Pantetheine 4'-phosphate | cytosol | 4.1.1.36 | WP_027963138.1 | -
Pantetheine-phosphate adenylyltransferase | ATP + H+ + Pantetheine 4'-phosphate → Dephospho-CoA + Diphosphate | cytosol | 2.7.7.3 | WP_027963087.1 | -
Dephospho-CoA kinase | ATP + Dephospho-CoA → ADP + CoA + H+ | cytosol | 2.7.1.24 | WP_027964282.1 | -
O-succinylbenzoate-CoA synthase | 2-Succinyl-6-hydroxy-2,4-cyclohexadiene-1-carboxylate → H2O + O-Succinylbenzoate | cytosol | 4.2.1.113 | WP_027964383.1 | -
O-succinylbenzoate-CoA ligase | ATP + CoA + O-Succinylbenzoate → AMP + Diphosphate + O-Succinylbenzoyl-CoA | cytosol | 6.2.1.26 | WP_027964382.1 | -
Naphthoate synthase | O-Succinylbenzoyl-CoA → CoA + 1,4-Dihydroxy-2-naphthoate | cytosol | 4.1.3.36 | WP_027964381.1 | -

Genes: WP_027965115.1, WP_027965027.1, WP_027964363.1, WP_027963352.1, WP_027963771.1, WP_027964443.1, WP_027963485.1, WP_027964365.1, WP_027963330.1, WP_027963564.1, WP_027964377.1, WP_027964468.1, WP_027964467.1, WP_051189026.1, WP_027963453.1, WP_027964476.1, WP_027964667.1, WP_027964870.1, WP_084500661.1, WP_027964052.1, WP_035512705.1, WP_027964282.1, WP_027963095.1, WP_027963223.1, WP_027963398.1, WP_027965342.1, WP_027963235.1, WP_027963613.1, WP_027964530.1, WP_027963568.1, WP_027964192.1, WP_027963573.1, WP_027964772.1, WP_027963293.1, WP_027963802.1, WP_027962930.1, WP_027963531.1, WP_027963571.1, WP_027965104.1, WP_027964378.1, WP_027963449.1, WP_035512928.1, WP_027963354.1, WP_027963941.1, WP_027962931.1, WP_027963549.1, WP_027965019.1, WP_027963500.1, WP_027963730.1, WP_027965018.1, WP_027964542.1, WP_027964381.1, WP_027963353.1, WP_035512637.1, WP_027965292.1, WP_027963921.1, WP_027964465.1, WP_027963569.1, WP_027963138.1, WP_027963865.1, WP_027965193.1, WP_027963087.1, WP_027964543.1, WP_027964366.1, WP_027964364.1, WP_027964382.1, WP_027964383.1, WP_027965053.1, WP_027964075.1, WP_027964247.1, WP_027963221.1, WP_027963570.1, WP_027963863.1